A KEGG organism pathway
Organism: Candidatus Blochmanniella vafra (Prokaryotes > Bacteria > Enterobacteria > Blochmanniella)
Genes are placed on KEGG's reference pathway by orthology. The organism may not use every step.

Reaction sequence 1
Step 1: Pyruvate => (S)-2-Acetolactate. (S)-2-Acetolactate + CO2 <=> 2 Pyruvate (R00226, EC 2.2.1.6). Catalysed by acetolactate synthase I/II/III large subunit: ilvG (BVAF_595); acetolactate synthase II small subunit: ilvM (BVAF_594).
Step 2: (S)-2-Acetolactate <=> 3-Hydroxy-3-methyl-2-oxobutanoic acid (R05071, EC 1.1.1.86). Catalysed by ketol-acid reductoisomerase: ilvC (BVAF_590).
Step 3: 3-Hydroxy-3-methyl-2-oxobutanoic acid <=> (R)-2,3-Dihydroxy-3-methylbutanoate. (R)-2,3-Dihydroxy-3-methylbutanoate + NADP+ <=> 3-Hydroxy-3-methyl-2-oxobutanoic acid + NADPH + H+ (R04440, EC 1.1.1.86). Catalysed by ketol-acid reductoisomerase: ilvC.
  Alternative to steps 2-3: (S)-2-Acetolactate => (R)-2,3-Dihydroxy-3-methylbutanoate. (R)-2,3-Dihydroxy-3-methylbutanoate + NADP+ <=> (S)-2-Acetolactate + NADPH + H+ (R04439, EC 1.1.1.86). Catalysed by ketol-acid reductoisomerase: ilvC.
Step 4: (R)-2,3-Dihydroxy-3-methylbutanoate => 3-Methyl-2-oxobutanoic acid. (R)-2,3-Dihydroxy-3-methylbutanoate <=> 3-Methyl-2-oxobutanoic acid + H2O (R04441, EC 4.2.1.9). Catalysed by dihydroxy-acid dehydratase: ilvD (BVAF_592).
Step 5: 3-Methyl-2-oxobutanoic acid => L-Valine. L-Valine + 2-Oxoglutarate <=> 3-Methyl-2-oxobutanoic acid + L-Glutamate (R01214, EC 2.6.1.42). Catalysed by branched-chain amino acid aminotransferase: ilvE (BVAF_593).
Step 6: New starting compound: 2-Oxobutanoate => (S)-2-Aceto-2-hydroxybutanoate. Pyruvate + 2-Oxobutanoate <=> (S)-2-Aceto-2-hydroxybutanoate + CO2 (R08648, EC 2.2.1.6). Catalysed by acetolactate synthase I/II/III large subunit: ilvG; acetolactate synthase II small subunit: ilvM.
Step 7: (S)-2-Aceto-2-hydroxybutanoate <=> (R)-3-Hydroxy-3-methyl-2-oxopentanoate (R05069, EC 1.1.1.86). Catalysed by ketol-acid reductoisomerase: ilvC.
Step 8: (R)-3-Hydroxy-3-methyl-2-oxopentanoate <=> (R)-2,3-Dihydroxy-3-methylpentanoate. (R)-2,3-Dihydroxy-3-methylpentanoate + NADP+ <=> (R)-3-Hydroxy-3-methyl-2-oxopentanoate + NADPH + H+ (R05068, EC 1.1.1.86). Catalysed by ketol-acid reductoisomerase: ilvC.
Step 9: (R)-2,3-Dihydroxy-3-methylpentanoate => (S)-3-Methyl-2-oxopentanoic acid. (R)-2,3-Dihydroxy-3-methylpentanoate <=> (S)-3-Methyl-2-oxopentanoic acid + H2O (R05070, EC 4.2.1.9). Catalysed by dihydroxy-acid dehydratase: ilvD.
Step 10: (S)-3-Methyl-2-oxopentanoic acid => L-Isoleucine. L-Isoleucine + 2-Oxoglutarate <=> (S)-3-Methyl-2-oxopentanoic acid + L-Glutamate (R02199, EC 2.6.1.42). Catalysed by branched-chain amino acid aminotransferase: ilvE.

Reaction sequence 2
Step 1: 3-Methyl-2-oxobutanoic acid + Acetyl-CoA => alpha-Isopropylmalate. alpha-Isopropylmalate + CoA <=> Acetyl-CoA + 3-Methyl-2-oxobutanoic acid + H2O (R01213, EC 2.3.3.13). Catalysed by 2-isopropylmalate synthase: leuA (BVAF_134).
Step 2: alpha-Isopropylmalate <=> (2R,3S)-3-Isopropylmalate. alpha-Isopropylmalate <=> 2-Isopropylmaleate + H2O (R03968, EC 4.2.1.33). Catalysed by 3-isopropylmalate/(R)-2-methylmalate dehydratase large subunit: leuC (BVAF_132); 3-isopropylmalate/(R)-2-methylmalate dehydratase small subunit: leuD (BVAF_131). Then: (2R,3S)-3-Isopropylmalate <=> 2-Isopropylmaleate + H2O (R04001, EC 4.2.1.33). Catalysed by 3-isopropylmalate/(R)-2-methylmalate dehydratase large subunit: leuC; 3-isopropylmalate/(R)-2-methylmalate dehydratase small subunit: leuD.
Step 3: (2R,3S)-3-Isopropylmalate => 4-Methyl-2-oxopentanoate. (2R,3S)-3-Isopropylmalate + NAD+ <=> (2S)-2-Isopropyl-3-oxosuccinate + NADH + H+ (R04426, EC 1.1.1.85). Catalysed by 3-isopropylmalate dehydrogenase: leuB (BVAF_133). Then: 4-Methyl-2-oxopentanoate + CO2 <=> (2S)-2-Isopropyl-3-oxosuccinate (R01652). Non-enzymatic.

Reaction sequence 3 (genes listed for only part of it)
Step 1: Pyruvate => (R)-2-Methylmalate. Reaction R07399. No gene is listed for this step.
Step 2: (R)-2-Methylmalate => 2-Methylmaleate. (R)-2-Methylmalate <=> 2-Methylmaleate + H2O (R03896, EC 4.2.1.35). Catalysed by 3-isopropylmalate/(R)-2-methylmalate dehydratase large subunit: leuC; 3-isopropylmalate/(R)-2-methylmalate dehydratase small subunit: leuD.
Step 3: 2-Methylmaleate => D-erythro-3-Methylmalate. 2-Methylmaleate + H2O <=> D-erythro-3-Methylmalate (R03898, EC 4.2.1.35). Catalysed by 3-isopropylmalate/(R)-2-methylmalate dehydratase large subunit: leuC; 3-isopropylmalate/(R)-2-methylmalate dehydratase small subunit: leuD.
Step 4: D-erythro-3-Methylmalate => 2-Oxobutanoate. 2-Oxobutanoate + CO2 + NADH + H+ <=> D-erythro-3-Methylmalate + NAD+ (R00994, EC 1.1.1.85). Catalysed by 3-isopropylmalate dehydrogenase: leuB.

Further reactions
  L-Threonine => 2-Oxobutanoate. L-Threonine <=> 2-Oxobutanoate + Ammonia (R00996, EC 4.3.1.19). Catalysed by threonine dehydratase: ilvA (BVAF_591).
  L-Leucine <=> 4-Methyl-2-oxopentanoate. L-Leucine + 2-Oxoglutarate <=> 4-Methyl-2-oxopentanoate + L-Glutamate (R01090, EC 2.6.1.42). Catalysed by branched-chain amino acid aminotransferase: ilvE.

Name of this pathway: Valine, leucine and isoleucine biosynthesis - Candidatus Blochmanniella vafra
KEGG pathway bva00290
Class: Metabolism > Amino acid metabolism

Modules complete in this genome
  Valine/isoleucine biosynthesis, pyruvate => valine / 2-oxobutanoate => isoleucine (M00019)
  Isoleucine biosynthesis, threonine => 2-oxobutanoate => isoleucine (M00570)
  Leucine biosynthesis, 2-oxoisovalerate => 2-oxoisocaproate (M00432)
